# Sulfur metabolism - Geobacillus thermocatenulatus
KEGG pathway gtm00920
Organism: Geobacillus thermocatenulatus (Prokaryotes > Bacteria > Bacilli > Geobacillus)
Genes are placed on KEGG's reference pathway by orthology. The organism may not use every step.
Class: Metabolism > Energy metabolism

Assimilatory sulfate reduction, sulfate => H2S (module M00176, complete in this genome)
1) Sulfate <=> Adenylyl sulfate. ATP + Sulfate <=> Diphosphate + Adenylyl sulfate (R00529, EC 2.7.7.4). Catalysed by sulfate adenylyltransferase: GT3921_17145.
2) Adenylyl sulfate => 3'-Phosphoadenylyl sulfate. ATP + Adenylyl sulfate <=> ADP + 3'-Phosphoadenylyl sulfate (R00509, EC 2.7.1.25). Catalysed by adenylylsulfate kinase: GT3921_17150.
3) 3'-Phosphoadenylyl sulfate => Sulfite. Thioredoxin + 3'-Phosphoadenylyl sulfate <=> Thioredoxin disulfide + Sulfite + Adenosine 3',5'-bisphosphate (R02021, EC 1.8.4.8). Catalysed by phosphoadenosine phosphosulfate reductase: GT3921_17135.
4) Sulfite <=> Hydrogen sulfide. Hydrogen sulfide + 3 NADP+ + 3 H2O <=> Sulfite + 3 NADPH + 3 H+ (R00858, EC 1.8.1.2). Catalysed by sulfite reductase (NADPH) flavoprotein alpha-component: GT3921_12305; sulfite reductase (NADPH) hemoprotein beta-component: GT3921_12300.

Cysteine biosynthesis, serine => cysteine (module M00021, complete in this genome)
1) L-Serine => O-Acetyl-L-serine. L-Serine + Acetyl-CoA <=> O-Acetyl-L-serine + CoA (R00586, EC 2.3.1.30). Catalysed by serine O-acetyltransferase: GT3921_00910.
2) O-Acetyl-L-serine + Hydrogen sulfide => L-Cysteine. O-Acetyl-L-serine + Hydrogen sulfide <=> L-Cysteine + Acetate (R00897, EC 2.5.1.47). Catalysed by cysteine synthase: GT3921_01065, GT3921_11785.

Further reactions
3'-Phosphoadenylyl sulfate => Adenylyl sulfate. 3'-Phosphoadenylyl sulfate + H2O <=> Adenylyl sulfate + Orthophosphate (R00508, EC 3.1.3.7). Catalysed by bifunctional oligoribonuclease and PAP phosphatase NrnA: GT3921_05695.
O-Succinyl-L-homoserine + Hydrogen sulfide => Succinate + L-Homocysteine. O-Succinyl-L-homoserine + Hydrogen sulfide <=> L-Homocysteine + Succinate (R01288, EC 2.5.1.48). Catalysed by cystathionine gamma-synthase: GT3921_15100.
L-Homocysteine => Hydrogen sulfide. L-Homocysteine + H2O <=> Hydrogen sulfide + Ammonia + 2-Oxobutanoate (R01283, EC 4.4.1.2). Catalysed by cystathionine gamma-lyase / homocysteine desulfhydrase: GT3921_06745.
Thiosulfate => Sulfite. Thiosulfate + Cyanide ion <=> Sulfite + Thiocyanate (R01931, EC 2.8.1.1). Catalysed by thiosulfate/3-mercaptopyruvate sulfurtransferase: GT3921_11605.
L-Homoserine => O-Succinyl-L-homoserine. Succinyl-CoA + L-Homoserine <=> CoA + O-Succinyl-L-homoserine (R01777, EC 2.3.1.46). Catalysed by homoserine O-succinyltransferase/O-acetyltransferase: GT3921_10550.
Alkanesulfonate => Sulfite. Alkanesulfonate + Reduced FMN + Oxygen <=> Aldehyde + FMN + Sulfite + H2O (R07210, EC 1.14.14.5). Catalysed by FMN reductase: GT3921_02920, GT3921_06020; alkanesulfonate monooxygenase: GT3921_02905, GT3921_06025.
Methanesulfonic acid => Sulfite. Methanesulfonic acid + Reduced FMN + Oxygen <=> FMN + Sulfite + H2O + Formaldehyde (R10206, EC 1.14.14.34, 1.14.14.5). Catalysed by FMN reductase: GT3921_02920, GT3921_06020; alkanesulfonate monooxygenase: GT3921_02905, GT3921_06025.

Other genes on the map
GT3921_05390: sulfate ABC transporter substrate-binding protein [K23163]
GT3921_05375: sulfate ABC transporter permease subunit CysT [K02046]
GT3921_05380: sulfate ABC transporter [K02047]
GT3921_05385: molybdenum ABC transporter ATP-binding protein [K02045; EC 7.3.2.3]
GT3921_06000: sulfonate ABC transporter substrate-binding protein [K15553]
ssuC (GT3921_06005): alkanesulfonate transporter permease subunit [K15554]
ssuB (GT3921_06010): aliphatic sulfonate ABC transporter ATP-binding protein [K15555; EC 7.6.2.14]

Modules complete in this genome
Cysteine biosynthesis, serine => cysteine (M00021)
Assimilatory sulfate reduction, sulfate => H2S (M00176)
